Lipoprotein biosynthesis (signal peptide cleavage) in Chryseobacterium populi

Class: Protein modification. Proteins placed by automatic annotation (unreviewed entries).

Other members. Genes: lspA (PMI13_02503, J2SZN3)
